Pathway: Propanoate metabolism - Prescottella soli
KEGG pathway psow00640
Organism: Prescottella soli (Prokaryotes > Bacteria > Actinomycetota > Prescottella)
The steps and any description are KEGG's general ones. This genome's genes are matched to them by orthology.
Only part of this genome's gene assignments is listed here.
Class: Metabolism > Carbohydrate metabolism

[Propanoyl-CoA metabolism, propanoyl-CoA => succinyl-CoA (module M00741, partly present)]
1. Propanoyl-CoA => (S)-Methylmalonyl-CoA. ATP + Propanoyl-CoA + HCO3- <=> ADP + Orthophosphate + (S)-Methylmalonyl-CoA (R01859, EC 6.4.1.3). Catalysed by acetyl-CoA/propionyl-CoA/long-chain acyl-CoA carboxylase, biotin carboxylase, biotin carboxyl carrier protein: ABI214_22110.
2. (S)-Methylmalonyl-CoA <=> (R)-Methylmalonyl-CoA. (R)-Methylmalonyl-CoA <=> (S)-Methylmalonyl-CoA (R02765, EC 5.1.99.1). Catalysed by methylmalonyl-CoA/ethylmalonyl-CoA epimerase: mce (ABI214_05115).
3. (R)-Methylmalonyl-CoA <=> Succinyl-CoA (R00833, EC 5.4.99.2). Catalysed by methylmalonyl-CoA mutase: scpA (ABI214_02475), mutA (ABI214_02480).

[Further reactions]
Propenoyl-CoA <=> 3-Hydroxypropionyl-CoA. 3-Hydroxypropionyl-CoA <=> Propenoyl-CoA + H2O (R03045, EC 4.2.1.17). Catalysed by enoyl-CoA hydratase: ABI214_06020; 3-hydroxyacyl-CoA dehydrogenase / enoyl-CoA hydratase / 3-hydroxybutyryl-CoA epimerase: ABI214_11985.
Oxaloacetate + Propanoyl-CoA <=> 2-Methylcitrate. 2-Methylcitrate + CoA <=> Propanoyl-CoA + Oxaloacetate + H2O (R00931, EC 2.3.3.5). Catalysed by 2-methylcitrate synthase: ABI214_09055.
2-Methylcitrate => (Z)-But-2-ene-1,2,3-tricarboxylate. 2-Methylcitrate <=> (Z)-But-2-ene-1,2,3-tricarboxylate + H2O (R04424, EC 4.2.1.79). Catalysed by 2-methylcitrate dehydratase: prpD (ABI214_09045).
(Z)-But-2-ene-1,2,3-tricarboxylate <=> (2S,3R)-3-Hydroxybutane-1,2,3-tricarboxylate. (2S,3R)-3-Hydroxybutane-1,2,3-tricarboxylate <=> (Z)-But-2-ene-1,2,3-tricarboxylate + H2O (R04425, EC 4.2.1.99). Catalysed by aconitate hydratase A / 2-methylisocitrate dehydratase: acnA (ABI214_02590).
(2S,3R)-3-Hydroxybutane-1,2,3-tricarboxylate <=> Succinate. (2S,3R)-3-Hydroxybutane-1,2,3-tricarboxylate <=> Pyruvate + Succinate (R00409, EC 4.1.3.30). Catalysed by isocitrate/methylisocitrate lyase: aceA (ABI214_18810); methylisocitrate lyase: prpB (ABI214_09050).
Propanoyl-CoA <=> Propionyladenylate. Propionyladenylate + CoA <=> AMP + Propanoyl-CoA (R00926, EC 6.2.1.1, 6.2.1.17). Catalysed by acetyl-CoA synthetase: acs (ABI214_11300); propionyl-CoA synthetase: ABI214_08600.
Propionyladenylate <=> Propanoate. ATP + Propanoate <=> Diphosphate + Propionyladenylate (R01354, EC 6.2.1.1, 6.2.1.17). Catalysed by acetyl-CoA synthetase: acs; propionyl-CoA synthetase: ABI214_08600.
Propanoyl phosphate <=> Propanoyl-CoA. Propanoyl-CoA + Orthophosphate <=> Propanoyl phosphate + CoA (R00921, EC 2.3.1.8). Catalysed by phosphate acetyltransferase: pta (ABI214_18425).
Enzyme N6-(dihydrolipoyl)lysine => Enzyme N6-(lipoyl)lysine. Enzyme N6-(dihydrolipoyl)lysine + NAD+ <=> Enzyme N6-(lipoyl)lysine + NADH + H+ (R07618, EC 1.8.1.4). Catalysed by dihydrolipoyl dehydrogenase: lpdA (ABI214_18720).
beta-Alanine <=> 3-Oxopropanoate. beta-Alanine + 2-Oxoglutarate <=> 3-Oxopropanoate + L-Glutamate (R00908, EC 2.6.1.19). Catalysed by 4-aminobutyrate aminotransferase / (S)-3-amino-2-methylpropionate transaminase / 5-aminovalerate transaminase: gabT (ABI214_04440), gabT (ABI214_05070), gabT (ABI214_10650).
Acetyl-CoA => Malonyl-CoA. ATP + Acetyl-CoA + HCO3- <=> ADP + Orthophosphate + Malonyl-CoA (R00742, EC 6.4.1.2). Catalysed by acetyl-CoA/propionyl-CoA/long-chain acyl-CoA carboxylase, biotin carboxylase, biotin carboxyl carrier protein: ABI214_22110.
Succinate <=> Succinyl-CoA. ATP + Succinate + CoA <=> ADP + Orthophosphate + Succinyl-CoA (R00405, EC 6.2.1.5). Catalysed by succinyl-CoA synthetase alpha subunit: sucD (ABI214_07570); succinyl-CoA synthetase beta subunit: sucC (ABI214_07575).

[Modules complete in this genome]
Methylcitrate cycle (M00982)
